MapMan bin: Cellular respiration > oxidative phosphorylation > cytochrome c reductase complex > component QCR9
Species: Acer truncatum
Database: MapMan bin assignment (PLAZA 5.0)
Identifier: 2.4.3.8
Parent bin: Cellular respiration > oxidative phosphorylation > cytochrome c reductase complex

Genes assigned to this bin (2):
- Atru.chr8.1539
- Atru.chr8.1542
